Pathway: Selenocompound metabolism - Sporomusa malonica
KEGG pathway smaw00450
Organism: Sporomusa malonica (Prokaryotes > Bacteria > other Bacillota > Sporomusa)
Genes are placed on KEGG's reference pathway by orthology. The organism may not use every step.
Only part of this genome's gene assignments is listed here.
Class: Metabolism > Metabolism of other amino acids

## Reactions
* Selenate => Adenylyl selenate. ATP + Selenate <=> Diphosphate + Adenylyl selenate (R04929, EC 2.7.7.4). Catalysed by sulfate adenylyltransferase subunit 2: cysD (SMWOGL2_43430).
